Histidine metabolism in Aggregatibacter aphrophilus F0387
Subsystem of AGORA2 Aggregatibacter aphrophilus F0387, a genome-scale metabolic model of Aggregatibacter aphrophilus F0387, version 2.01. It holds 14 reactions and 17 genes.

reaction | equation | compartment | EC | gene rule | PMID
ATPPRT: ATP phosphoribosyltransferase | ATP + 5-Phospho-alpha-D-ribose 1-diphosphate -> Diphosphate + 1-(5-Phosphoribosyl)-ATP | cytosol | 2.4.2.17 | 679198.3.1598_1.peg | -
PRATPP: phosphoribosyl-ATP pyrophosphatase | Water + 1-(5-Phosphoribosyl)-ATP -> proton + Diphosphate + 1-(5-Phosphoribosyl)-AMP | cytosol | 3.6.1.31 | 679198.3.1608_5_4.peg | -
PRAMPC: phosphoribosyl-AMP cyclohydrolase | Water + 1-(5-Phosphoribosyl)-AMP -> 1-(5-Phosphoribosyl)-5-[(5-phosphoribosylamino)methylideneamino]imidazole-4-carboxamide | cytosol | 3.5.4.19 | 679198.3.1608_5_4.peg | -
PRMICI: 1-(5-phosphoribosyl)-5-[(5-phosphoribosylamino)methylideneamino)imidazole-4-carboxamide isomerase | 1-(5-Phosphoribosyl)-5-[(5-phosphoribosylamino)methylideneamino]imidazole-4-carboxamide <-> 5-[(5-phospho-1-deoxyribulos-1-ylamino)methylideneamino]-1-(5-phosphoribosyl)imidazole-4-carboxamide | cytosol | 5.3.1.16 | 679198.3.1605_6.peg | -
IG3PS: Imidazole-glycerol-3-phosphate synthase | L-glutamine + 5-[(5-phospho-1-deoxyribulos-1-ylamino)methylideneamino]-1-(5-phosphoribosyl)imidazole-4-carboxamide -> 5-Amino-1-(5-Phospho-D-ribosyl)imidazole-4-carboxamide + D-erythro-1-(Imidazol-4-yl)glycerol 3-phosphate + L-glutamate + proton | cytosol | 2.4.2.- | ((HMPREF9335_RS02760 or WP_005702098.1) and HMPREF9335_RS02775) or HMPREF9335_RS05285 | -
IGPDH: imidazoleglycerol-phosphate dehydratase | D-erythro-1-(Imidazol-4-yl)glycerol 3-phosphate -> Water + 3-(Imidazol-4-yl)-2-oxopropyl phosphate | cytosol | 4.2.1.19 | 679198.3.1601_11_8.peg | -
HSTPTr: Histidinol-phosphate aminotransferase (EC 2.6.1.9) | 2-Oxoglutarate + L-Histidinol phosphate <-> L-glutamate + 3-(Imidazol-4-yl)-2-oxopropyl phosphate | cytosol | 2.6.1.9 | 679198.3.1600_9.peg or 679198.3.698_9.peg | -
FGLU: formimidoylglutamase | N-Formimidoyl-L-glutamate + Water + proton -> Formamide + L-glutamate | cytosol | 3.5.3.8 | HMPREF9335_RS06825 | -
HISTP: histidinol-phosphatase | Water + L-Histidinol phosphate -> L-Histidinol + hydrogenphosphate | cytosol | 3.1.3.15 | 679198.3.1601_11_8.peg | -
HISTD: histidinol dehydrogenase | Water + L-Histidinol + 2 Nicotinamide adenine dinucleotide -> 3 proton + L-histidine + 2 Nicotinamide adenine dinucleotide - reduced | cytosol | 1.1.1.23 | 679198.3.1599_15.peg | -
HISDC: Histidine Decarboxylase | proton + L-histidine -> Carbon dioxide + Histamine | cytosol | 4.1.1.22, 4.1.1.28 | WP_005700612.1 or HMPREF9335_RS08750 | -
HISTDOX: L-histidinol:NAD+ oxidoreductase | L-Histidinol + Nicotinamide adenine dinucleotide <-> proton + L-Histidinal + Nicotinamide adenine dinucleotide - reduced | cytosol | - | (HMPREF9335_RS02795 or WP_005702090.1) or (WP_005702090.1 or HMPREF9335_RS02795) | -
HISTLOX: L-histidinal:NAD+ oxidoreductase | Water + L-Histidinal + Nicotinamide adenine dinucleotide -> 2 proton + L-histidine + Nicotinamide adenine dinucleotide - reduced | cytosol | - | (HMPREF9335_RS02795 or WP_005702090.1) or (WP_005702090.1 or HMPREF9335_RS02795) | -
IMACTD: Imidazole Acetaldeyde Dehydrogenase | Water + imidazole-4-acetaldehyde + Nicotinamide adenine dinucleotide -> 2 proton + imidazol-4-ylacetate + Nicotinamide adenine dinucleotide - reduced | cytosol | 1.2.1.3 | WP_005701092.1 | -

Genes: 679198.3.1598_1.peg, HMPREF9335_RS06825, WP_005700612.1, HMPREF9335_RS08750, 679198.3.1599_15.peg, HMPREF9335_RS02795, WP_005702090.1, 679198.3.1601_11_8.peg, 679198.3.1600_9.peg, 679198.3.698_9.peg, HMPREF9335_RS02760, WP_005702098.1, HMPREF9335_RS02775, HMPREF9335_RS05285, WP_005701092.1, 679198.3.1608_5_4.peg, 679198.3.1605_6.peg